primary autosomal recessive microcephaly 19
Mus musculus, Rat Genome Database disease ontology annotations

A primary autosomal recessive microcephaly that has material basis in homozygous or compound heterozygous mutation in the COPB2 gene on chromosome 3q23.

Identifier: DOID:0070281
Synonyms: MCPH19
Parent terms: is a autosomal recessive primary microcephaly
Evidence codes: ISO sequence orthology

Genes annotated directly (1):
- Copb2 (COPI coat complex subunit beta 2): ISO from OMIM; ISO from ClinVar PMID:25741868
